One subsystem of AGORA2 Streptococcus sp 2 1 36FAA, a genome-scale metabolic model of Streptococcus sp 2 1 36FAA, version 2.01: 114 reactions and 110 genes.

1. Acetaldehyde Reversible Transport
   Acetaldehyde [extracellular space] ⇌ Acetaldehyde [cytosol]

2. acetate transporter
   Acetate [extracellular space] ⇌ Acetate [cytosol]

3. Adenosylcobalamin transport via ABC system
   Adenosylcobalamin [extracellular space] + ATP [cytosol] + H2O [cytosol] → Adenosylcobalamin [cytosol] + ADP [cytosol] + H+ [cytosol] + phosphate [cytosol]
   Genes: 469609.3.1031_56.peg or 469609.3.1032_54.peg or 469609.3.1033_55.peg

4. L-alanyl-L-aspartate transport via ABC system
   L-alanyl-L-aspartate [extracellular space] + ATP [cytosol] + H2O [cytosol] → ADP [cytosol] + L-alanyl-L-aspartate [cytosol] + H+ [cytosol] + phosphate [cytosol]
   Genes: 469609.3.peg.1650 and 469609.3.peg.1651 and 469609.3.peg.1652 and 469609.3.peg.1654 and 469609.3.peg.1655 and 469609.3.peg.1656 and 469609.3.peg.1657

5. L-alanyl-L-glutamine transport via ABC system
   L-alanyl-L-glutamine [extracellular space] + ATP [cytosol] + H2O [cytosol] → ADP [cytosol] + L-alanyl-L-glutamine [cytosol] + H+ [cytosol] + phosphate [cytosol]
   Genes: 469609.3.peg.1650 and 469609.3.peg.1651 and 469609.3.peg.1652 and 469609.3.peg.1654 and 469609.3.peg.1655 and 469609.3.peg.1656 and 469609.3.peg.1657

6. L-alanyl-L-glutamate transport via ABC system
   L-alanyl-L-glutamate [extracellular space] + ATP [cytosol] + H2O [cytosol] → ADP [cytosol] + L-alanyl-L-glutamate [cytosol] + H+ [cytosol] + phosphate [cytosol]
   Genes: 469609.3.peg.1650 and 469609.3.peg.1651 and 469609.3.peg.1652 and 469609.3.peg.1654 and 469609.3.peg.1655 and 469609.3.peg.1656 and 469609.3.peg.1657

7. L-alanylglycine transport via ABC system
   L-alanylglycine [extracellular space] + ATP [cytosol] + H2O [cytosol] → ADP [cytosol] + L-alanylglycine [cytosol] + H+ [cytosol] + phosphate [cytosol]
   Genes: 469609.3.peg.1650 and 469609.3.peg.1651 and 469609.3.peg.1652 and 469609.3.peg.1654 and 469609.3.peg.1655 and 469609.3.peg.1656 and 469609.3.peg.1657

8. L-alanyl-L-histidine transport via ABC system
   L-alanyl-L-histidine [extracellular space] + ATP [cytosol] + H2O [cytosol] → ADP [cytosol] + L-alanyl-L-histidine [cytosol] + H+ [cytosol] + phosphate [cytosol]
   Genes: 469609.3.peg.1650 and 469609.3.peg.1651 and 469609.3.peg.1652 and 469609.3.peg.1654 and 469609.3.peg.1655 and 469609.3.peg.1656 and 469609.3.peg.1657

9. L-alanyl-L-leucine transport via ABC system
   L-alanyl-L-leucine [extracellular space] + ATP [cytosol] + H2O [cytosol] → ADP [cytosol] + L-alanyl-L-leucine [cytosol] + H+ [cytosol] + phosphate [cytosol]
   Genes: 469609.3.peg.1650 and 469609.3.peg.1651 and 469609.3.peg.1652 and 469609.3.peg.1654 and 469609.3.peg.1655 and 469609.3.peg.1656 and 469609.3.peg.1657

10. L-alanyl-L-threonine transport via ABC system
   L-alanyl-L-threonine [extracellular space] + ATP [cytosol] + H2O [cytosol] → ADP [cytosol] + L-alanyl-L-threonine [cytosol] + H+ [cytosol] + phosphate [cytosol]
   Genes: 469609.3.peg.1650 and 469609.3.peg.1651 and 469609.3.peg.1652 and 469609.3.peg.1654 and 469609.3.peg.1655 and 469609.3.peg.1656 and 469609.3.peg.1657

11. arbutin transport via PEP:Pyr PTS
   Arbutin [extracellular space] + Phosphoenolpyruvate [cytosol] → Arbutin 6-phosphate [cytosol] + Pyruvate [cytosol]
   Genes: 469609.3.peg.1514 and 469609.3.peg.1515 and 469609.3.peg.292

12. L-arabinose transport via ABC system, EC 3.6.3.17
   L-arabinose [extracellular space] + ATP [cytosol] + H2O [cytosol] → ADP [cytosol] + L-arabinose [cytosol] + H+ [cytosol] + phosphate [cytosol]
   Genes: (469609.3.peg.1264 and 469609.3.peg.1265 and 469609.3.peg.1266) or (469609.3.peg.1782 and 469609.3.peg.1783 and 469609.3.peg.1784) or 469609.3.peg.372

13. L-asparagine reversible transport via proton symport
   L-asparagine [extracellular space] + H+ [extracellular space] ⇌ L-asparagine [cytosol] + H+ [cytosol]

14. Biotin transport via ABC system
   ATP [cytosol] + Biotin [extracellular space] + H2O [cytosol] → ADP [cytosol] + Biotin [cytosol] + H+ [cytosol] + phosphate [cytosol]
   Genes: 469609.3.1055_16.peg

15. calcium transport via ABC system, EC 3.6.3, 3.6.3.8
   ATP [cytosol] + calcium(2+) [extracellular space] + H2O [cytosol] → ADP [cytosol] + calcium(2+) [cytosol] + H+ [cytosol] + phosphate [cytosol]

16. Cob(1)alamin transport via ABC system, EC 3.6.3.33
   ATP [cytosol] + Cob(I)alamin [extracellular space] + H2O [cytosol] → ADP [cytosol] + Cob(I)alamin [cytosol] + H+ [cytosol] + phosphate [cytosol]
   Genes: 469609.3.peg.1031 and 469609.3.peg.1032 and 469609.3.peg.1033

17. Cob(II)alamin transport via ABC system
   ATP [cytosol] + Cob(II)alamin [extracellular space] + H2O [cytosol] → ADP [cytosol] + Cob(II)alamin [cytosol] + H+ [cytosol] + phosphate [cytosol]
   Genes: 469609.3.peg.1031 and 469609.3.peg.1032 and 469609.3.peg.1033

18. cadmium transport out via ABC system, EC 3.6.3.3, 3.6.3.46
   ATP [cytosol] + Cadmium [cytosol] + H2O [cytosol] → ADP [cytosol] + Cadmium [extracellular space] + H+ [cytosol] + phosphate [cytosol]
   Genes: 469609.3.peg.306

19. cadmium transport out via antiport, reversible
   Cadmium [cytosol] + H+ [extracellular space] + potassium [extracellular space] ⇌ Cadmium [extracellular space] + H+ [cytosol] + potassium [cytosol]
   Genes: 469609.3.peg.99

20. potassium transport via uniport reversible (facilitated diffusion)
   potassium [extracellular space] ⇌ potassium [cytosol]

21. potassium proton antiporter irreversible
   H+ [extracellular space] + potassium [cytosol] → H+ [cytosol] + potassium [extracellular space]
   Genes: (469609.3.peg.1281 and 469609.3.peg.1282) or (469609.3.peg.1613 and 469609.3.peg.1614)

22. Zinc transport out via antiport
   H+ [extracellular space] + potassium [extracellular space] + Zinc [cytosol] ⇌ H+ [cytosol] + potassium [cytosol] + Zinc [extracellular space]
   Genes: 469609.3.peg.99

23. zinc transport via ABC system, EC 3.6.3.5
   ATP [cytosol] + H2O [cytosol] + Zinc [extracellular space] → ADP [cytosol] + H+ [cytosol] + phosphate [cytosol] + Zinc [cytosol]
   Genes: 469609.3.peg.2134 and 469609.3.peg.2135

24. L-cysteinylglycine transport via ABC system
   ATP [cytosol] + L-cysteinylglycine [extracellular space] + H2O [cytosol] → ADP [cytosol] + L-cysteinylglycine [cytosol] + H+ [cytosol] + phosphate [cytosol]
   Genes: 469609.3.peg.1650 and 469609.3.peg.1651 and 469609.3.peg.1652 and 469609.3.peg.1654 and 469609.3.peg.1655 and 469609.3.peg.1656 and 469609.3.peg.1657

25. CO2 Transporter via Diffusion
   CO2 [extracellular space] ⇌ CO2 [cytosol]

26. cobalt transport in/out via permease (no H+)
   Co2+ [cytosol] ⇌ Co2+ [extracellular space]
   Genes: 469609.3.peg.1891

27. L-cysteine transport via ABC system, EC 3.6.3.21
   ATP [cytosol] + L-cysteine [extracellular space] + H2O [cytosol] → ADP [cytosol] + L-cysteine [cytosol] + H+ [cytosol] + phosphate [cytosol]
   Genes: 469609.3.465_19.peg or 469609.3.575_20.peg

28. diacetyl transport out via proton antiport
   Diacetyl [cytosol] + H+ [extracellular space] → Diacetyl [extracellular space] + H+ [cytosol]

29. Gemcitabine (2,2-difluorodeoxycytidine) Purine nucleoside ABC transporter
   ATP [cytosol] + Gemcitabine [extracellular space] + H2O [cytosol] → ADP [cytosol] + Gemcitabine [cytosol] + H+ [cytosol] + phosphate [cytosol]
   Genes: 469609.3.723_25.peg or 469609.3.724_24.peg or 469609.3.725_23.peg or 469609.3.726_22.peg

30. 2,2-Difluorodeoxyuridine export
   2,2-Difluorodeoxyuridine [cytosol] → 2,2-Difluorodeoxyuridine [extracellular space]
   Genes: 469609.3.723_25.peg or 469609.3.724_24.peg or 469609.3.725_23.peg or 469609.3.726_22.peg

31. dpcoa[c] transporter
   Dephospho-CoA [extracellular space] + 2 H+ [extracellular space] → Dephospho-CoA [cytosol] + 2 H+ [cytosol]

32. ethanol reversible transport via proton symport
   Ethanol [extracellular space] + H+ [extracellular space] ⇌ Ethanol [cytosol] + H+ [cytosol]

33. iron (II) transport via ABC system
   ATP [cytosol] + Fe2+ [extracellular space] + H2O [cytosol] → ADP [cytosol] + Fe2+ [cytosol] + H+ [cytosol] + phosphate [cytosol]

34. iron (III) transport via ABC system, EC 3.6.3.30
   ATP [cytosol] + Fe3+ [extracellular space] + H2O [cytosol] → ADP [cytosol] + Fe3+ [cytosol] + H+ [cytosol] + phosphate [cytosol]

35. iron III transport
   Fe3+ [extracellular space] → Fe3+ [cytosol]
   Genes: 469609.3.peg.651 and 469609.3.peg.652

36. Folate Transport by ABCa11
   ATP [cytosol] + Folate [cytosol] + H2O [cytosol] → ADP [cytosol] + Folate [extracellular space] + H+ [cytosol] + phosphate [cytosol]
   Genes: 469609.3.31_27.peg or 469609.3.32_27.peg or 469609.3.33_26.peg

37. formate transport via diffusion
   Formate [extracellular space] ⇌ Formate [cytosol]

38. D-fructose transport via PEP:Pyr PTS
   D-Fructose [extracellular space] + Phosphoenolpyruvate [cytosol] → D-Fructose 1-phosphate [cytosol] + Pyruvate [cytosol]
   Genes: 469609.3.peg.1514 and 469609.3.peg.1515 and 469609.3.peg.702

39. D-glucose transport via ABC system, EC 3.6.3.17
   ATP [cytosol] + D-glucose [extracellular space] + H2O [cytosol] → ADP [cytosol] + D-glucose [cytosol] + H+ [cytosol] + phosphate [cytosol]
   Genes: (469609.3.peg.1264 and 469609.3.peg.1265 and 469609.3.peg.1266) or (469609.3.peg.1782 and 469609.3.peg.1783 and 469609.3.peg.1784) or 469609.3.peg.372

40. D-glucose transport via PEP:Pyr PTS
   D-glucose [extracellular space] + Phosphoenolpyruvate [cytosol] → D-Glucose 6-phosphate [cytosol] + Pyruvate [cytosol]
   Genes: 469609.3.peg.513

41. Glycyl-L-asparagine transport via ABC system
   ATP [cytosol] + Glycyl-L-asparagine [extracellular space] + H2O [cytosol] → ADP [cytosol] + Glycyl-L-asparagine [cytosol] + H+ [cytosol] + phosphate [cytosol]
   Genes: 469609.3.peg.1650 and 469609.3.peg.1651 and 469609.3.peg.1652 and 469609.3.peg.1654 and 469609.3.peg.1655 and 469609.3.peg.1656 and 469609.3.peg.1657

42. Glycyl-L-aspartate transport via ABC system
   ATP [cytosol] + Glycyl-L-aspartate [extracellular space] + H2O [cytosol] → ADP [cytosol] + Glycyl-L-aspartate [cytosol] + H+ [cytosol] + phosphate [cytosol]
   Genes: 469609.3.peg.1650 and 469609.3.peg.1651 and 469609.3.peg.1652 and 469609.3.peg.1654 and 469609.3.peg.1655 and 469609.3.peg.1656 and 469609.3.peg.1657

43. Glycine betaine transport via ABC system
   ATP [cytosol] + glycine betaine [extracellular space] + H2O [cytosol] → ADP [cytosol] + glycine betaine [cytosol] + H+ [cytosol] + phosphate [cytosol]
   Genes: 469609.3.peg.299 or (469609.3.peg.893 and 469609.3.peg.894)

44. Gly-Cys ABC transporter
   ATP [cytosol] + Gly-Cys [extracellular space] + H2O [cytosol] → ADP [cytosol] + Gly-Cys [cytosol] + H+ [cytosol] + phosphate [cytosol]
   Genes: 469609.3.peg.1650 and 469609.3.peg.1651 and 469609.3.peg.1652 and 469609.3.peg.1654 and 469609.3.peg.1655 and 469609.3.peg.1656 and 469609.3.peg.1657

45. Glycerol Transport via Channel
   Glycerol [cytosol] ⇌ Glycerol [extracellular space]
   Genes: 469609.3.peg.1173

46. Glycyl-L-glutamine transport via ABC system
   ATP [cytosol] + Glycyl-L-glutamine [extracellular space] + H2O [cytosol] → ADP [cytosol] + Glycyl-L-glutamine [cytosol] + H+ [cytosol] + phosphate [cytosol]
   Genes: 469609.3.peg.1650 and 469609.3.peg.1651 and 469609.3.peg.1652 and 469609.3.peg.1654 and 469609.3.peg.1655 and 469609.3.peg.1656 and 469609.3.peg.1657

47. Glycyl-L-glutamate transport via ABC system
   ATP [cytosol] + Glycyl-L-glutamate [extracellular space] + H2O [cytosol] → ADP [cytosol] + Glycyl-L-glutamate [cytosol] + H+ [cytosol] + phosphate [cytosol]
   Genes: 469609.3.peg.1650 and 469609.3.peg.1651 and 469609.3.peg.1652 and 469609.3.peg.1654 and 469609.3.peg.1655 and 469609.3.peg.1656 and 469609.3.peg.1657

48. Transport of Glycylleucine by the Apical Pept1 Amino Acid Transporters
   Glycylleucine [extracellular space] + H+ [extracellular space] → Glycylleucine [cytosol] + H+ [cytosol]
   Genes: 469609.3.peg.1650 and 469609.3.peg.1651 and 469609.3.peg.1652 and 469609.3.peg.1654 and 469609.3.peg.1655 and 469609.3.peg.1656 and 469609.3.peg.1657

49. Glycyl-L-methionine transport via ABC system
   ATP [cytosol] + Glycyl-L-methionine [extracellular space] + H2O [cytosol] → ADP [cytosol] + Glycyl-L-methionine [cytosol] + H+ [cytosol] + phosphate [cytosol]
   Genes: 469609.3.peg.1650 and 469609.3.peg.1651 and 469609.3.peg.1652 and 469609.3.peg.1654 and 469609.3.peg.1655 and 469609.3.peg.1656 and 469609.3.peg.1657

50. Glycyl-L-phenylalanine transport via ABC system
   ATP [cytosol] + Glycylphenylalanine [extracellular space] + H2O [cytosol] → ADP [cytosol] + Glycylphenylalanine [cytosol] + H+ [cytosol] + phosphate [cytosol]
   Genes: 469609.3.peg.1650 and 469609.3.peg.1651 and 469609.3.peg.1652 and 469609.3.peg.1654 and 469609.3.peg.1655 and 469609.3.peg.1656 and 469609.3.peg.1657

51. Glycyl-L-proline transport via ABC system
   ATP [cytosol] + Glycylproline [extracellular space] + H2O [cytosol] → ADP [cytosol] + Glycylproline [cytosol] + H+ [cytosol] + phosphate [cytosol]
   Genes: 469609.3.peg.1650 and 469609.3.peg.1651 and 469609.3.peg.1652 and 469609.3.peg.1654 and 469609.3.peg.1655 and 469609.3.peg.1656 and 469609.3.peg.1657

52. Glycyl-L-tyrosine transport via ABC system
   ATP [cytosol] + Glycyl-L-tyrosine [extracellular space] + H2O [cytosol] → ADP [cytosol] + Glycyl-L-tyrosine [cytosol] + H+ [cytosol] + phosphate [cytosol]
   Genes: 469609.3.peg.1650 and 469609.3.peg.1651 and 469609.3.peg.1652 and 469609.3.peg.1654 and 469609.3.peg.1655 and 469609.3.peg.1656 and 469609.3.peg.1657

53. H2O Transport via Diffusion
   H2O [extracellular space] ⇌ H2O [cytosol]

54. Mercury (Hg+2) ABC transporter
   ATP [cytosol] + H2O [cytosol] + Hg2+ [cytosol] → ADP [cytosol] + H+ [cytosol] + Hg2+ [extracellular space] + phosphate [cytosol]
   Genes: 469609.3.peg.306

55. L-histidine reversible transport via proton symport
   H+ [extracellular space] + L-histidine [extracellular space] ⇌ H+ [cytosol] + L-histidine [cytosol]

56. L-isoleucine transport via ABC system
   ATP [cytosol] + H2O [cytosol] + L-isoleucine [extracellular space] → ADP [cytosol] + H+ [cytosol] + L-isoleucine [cytosol] + phosphate [cytosol]
   Genes: 469609.3.1578_24.peg or 469609.3.1579_25.peg or 469609.3.1580_26.peg or 469609.3.1581_23.peg or 469609.3.1582_22.peg

57. L-isoleucine reversible transport via proton symport
   H+ [extracellular space] + L-isoleucine [extracellular space] ⇌ H+ [cytosol] + L-isoleucine [cytosol]
   Genes: 469609.3.peg.631

58. Transport of L-Isoleucine  via Sodium Symport
   L-isoleucine [extracellular space] + Sodium [extracellular space] → L-isoleucine [cytosol] + Sodium [cytosol]
   Genes: 469609.3.631_27.peg

59. Lactose transport via PEP:Pyr PTS, EC 2.8.3.1
   Lactose [extracellular space] + Phosphoenolpyruvate [cytosol] → Lactose 6-phosphate [cytosol] + Pyruvate [cytosol]
   Genes: 469609.3.peg.1472 and 469609.3.peg.1473

60. L-leucine transport via ABC system
   ATP [cytosol] + H2O [cytosol] + L-leucine [extracellular space] → ADP [cytosol] + H+ [cytosol] + L-leucine [cytosol] + phosphate [cytosol]
   Genes: 469609.3.1578_24.peg or 469609.3.1579_25.peg or 469609.3.1580_26.peg or 469609.3.1581_23.peg or 469609.3.1582_22.peg

61. L-leucine reversible transport via proton symport
   H+ [extracellular space] + L-leucine [extracellular space] ⇌ H+ [cytosol] + L-leucine [cytosol]
   Genes: 469609.3.peg.631

62. Transport of L-Leucine via Sodium Symport
   L-leucine [extracellular space] + Sodium [extracellular space] → L-leucine [cytosol] + Sodium [cytosol]
   Genes: 469609.3.631_27.peg

63. L-lysine reversible transport via proton symport
   H+ [extracellular space] + L-lysine [extracellular space] ⇌ H+ [cytosol] + L-lysine [cytosol]
   Genes: 469609.3.1669_27.peg or 469609.3.1670_28.peg

64. L-Lactate Reversible Transport via Proton Symport
   H+ [extracellular space] + L-lactate [extracellular space] ⇌ H+ [cytosol] + L-lactate [cytosol]

65. maltohexaose transport via ABC system
   ATP [cytosol] + H2O [cytosol] + Maltohexaose [extracellular space] → ADP [cytosol] + H+ [cytosol] + Maltohexaose [cytosol] + phosphate [cytosol]
   Genes: 469609.3.peg.113 and 469609.3.peg.114 and 469609.3.peg.115

66. Maltotriose transport via ABC system, EC 3.6.3
   ATP [cytosol] + H2O [cytosol] + maltotriose [extracellular space] → ADP [cytosol] + H+ [cytosol] + maltotriose [cytosol] + phosphate [cytosol]
   Genes: 469609.3.peg.113 and 469609.3.peg.114 and 469609.3.peg.115

67. maltose transport via ABC system, EC 3.6.3.19
   ATP [cytosol] + H2O [cytosol] + Maltose [extracellular space] → ADP [cytosol] + H+ [cytosol] + Maltose [cytosol] + phosphate [cytosol]
   Genes: (469609.3.peg.113 and 469609.3.peg.114 and 469609.3.peg.115) or (469609.3.peg.1264 and 469609.3.peg.1265 and 469609.3.peg.1266) or (469609.3.peg.1782 and 469609.3.peg.1783 and 469609.3.peg.1784) or 469609.3.peg.372

68. maltose transport via PEP:Pyr PTS
   Maltose [extracellular space] + Phosphoenolpyruvate [cytosol] → Maltose 6-phosphate [cytosol] + Pyruvate [cytosol]
   Genes: 469609.3.peg.1514 and 469609.3.peg.1515 and 469609.3.peg.513

69. D-mannose transport via PEP:Pyr PTS
   D-Mannose [extracellular space] + Phosphoenolpyruvate [cytosol] → D-Mannose 6-phosphate [cytosol] + Pyruvate [cytosol]
   Genes: 469609.3.peg.1514 and 469609.3.peg.1515 and 469609.3.peg.1626 and 469609.3.peg.1627 and 469609.3.peg.1628

70. L-methionyl-L-alanine transport via ABC system
   ATP [cytosol] + H2O [cytosol] + L-methionyl-L-alanine [extracellular space] → ADP [cytosol] + H+ [cytosol] + L-methionyl-L-alanine [cytosol] + phosphate [cytosol]
   Genes: 469609.3.peg.1650 and 469609.3.peg.1651 and 469609.3.peg.1652 and 469609.3.peg.1654 and 469609.3.peg.1655 and 469609.3.peg.1656 and 469609.3.peg.1657

71. D-methionine transport via ABC system
   ATP [cytosol] + H2O [cytosol] + D-Methionine [extracellular space] → ADP [cytosol] + H+ [cytosol] + D-Methionine [cytosol] + phosphate [cytosol]
   Genes: 469609.3.peg.466 and 469609.3.peg.469

72. L-methionine S-oxide transport via ABC system
   ATP [cytosol] + H2O [cytosol] + L-Methionine Sulfoxide [extracellular space] → ADP [cytosol] + H+ [cytosol] + L-Methionine Sulfoxide [cytosol] + phosphate [cytosol]
   Genes: 469609.3.peg.466 and 469609.3.peg.469

73. L-methionine R-oxide transport via ABC system
   ATP [cytosol] + H2O [cytosol] + L-methionine-R-sulfoxide [extracellular space] → ADP [cytosol] + H+ [cytosol] + L-methionine-R-sulfoxide [cytosol] + phosphate [cytosol]
   Genes: 469609.3.peg.466 and 469609.3.peg.469

74. L-methionine transport via ABC system
   ATP [cytosol] + H2O [cytosol] + L-methionine [extracellular space] → ADP [cytosol] + H+ [cytosol] + L-methionine [cytosol] + phosphate [cytosol]
   Genes: 469609.3.1800_23.peg or 469609.3.466_25.peg or 469609.3.468_23.peg or 469609.3.478_26.peg or 469609.3.494_27.peg or 469609.3.495_28.peg

75. manganese transport via ABC system, EC 3.6.3.35
   ATP [cytosol] + H2O [cytosol] + Mn2+ [extracellular space] → ADP [cytosol] + H+ [cytosol] + Mn2+ [cytosol] + phosphate [cytosol]
   Genes: 469609.3.peg.1820 and 469609.3.peg.1821 and 469609.3.peg.1822

76. manganese transport in via proton symport
   H+ [extracellular space] + Mn2+ [extracellular space] → H+ [cytosol] + Mn2+ [cytosol]
   Genes: 469609.3.peg.227

77. Nicotinic acid transport in via ABC transporter
   ATP [cytosol] + H2O [cytosol] + Nicotinate [extracellular space] → ADP [cytosol] + H+ [cytosol] + Nicotinate [cytosol] + phosphate [cytosol]
   Genes: 469609.3.767.peg

78. Transport of Ammonium ion, EC 3.2.1.18
   Ammonium [extracellular space] ⇌ Ammonium [cytosol]

79. NMN permease
   NMN [extracellular space] → NMN [cytosol]
   Genes: 469609.3.1968_8.peg or 469609.3.978_8.peg

80. O2 Transport (Diffusion)
   O2 [extracellular space] ⇌ O2 [cytosol]

81. Lead (Pb+2) ABC transporter
   ATP [cytosol] + H2O [cytosol] + Lead [cytosol] → ADP [cytosol] + H+ [cytosol] + Lead [extracellular space] + phosphate [cytosol]
   Genes: 469609.3.peg.306

82. phosphate transport via ABC system, EC 3.6.3.27
   ATP [cytosol] + H2O [cytosol] + phosphate [extracellular space] → ADP [cytosol] + H+ [cytosol] + 2 phosphate [cytosol]
   Genes: 469609.3.peg.754 and 469609.3.peg.755 and 469609.3.peg.756 and 469609.3.peg.757 and 469609.3.peg.758

83. Pantothenate transport via ECF transporter
   ATP [cytosol] + H2O [cytosol] + (R)-Pantothenate [extracellular space] → ADP [cytosol] + H+ [cytosol] + phosphate [cytosol] + (R)-Pantothenate [cytosol]
   Genes: 469609.3.1186.peg

84. L-proline transport via ABC system
   ATP [cytosol] + H2O [cytosol] + L-proline [extracellular space] → ADP [cytosol] + H+ [cytosol] + phosphate [cytosol] + L-proline [cytosol]
   Genes: 469609.3.peg.299 or (469609.3.peg.893 and 469609.3.peg.894)

85. Putrescine-ABC transport, EC 3.6.3.31
   ATP [cytosol] + H2O [cytosol] + Putrescine [extracellular space] → ADP [cytosol] + H+ [cytosol] + phosphate [cytosol] + Putrescine [cytosol]
   Genes: 469609.3.peg.992 and 469609.3.peg.993 and 469609.3.peg.994 and 469609.3.peg.995

86. Pyridoxine transport via ECF transporter
   ATP [cytosol] + H2O [cytosol] + Pyridoxine [extracellular space] → ADP [cytosol] + H+ [cytosol] + phosphate [cytosol] + Pyridoxine [cytosol]
   Genes: 469609.3.424_18.peg or 469609.3.849_17.peg

87. Transport of Pyridoxal
   Pyridoxal [extracellular space] ⇌ Pyridoxal [cytosol]

88. riboflavin transport in via proton symport reversible
   H+ [extracellular space] + Riboflavin [extracellular space] ⇌ H+ [cytosol] + Riboflavin [cytosol]
   Genes: 469609.3.peg.1611

89. Riboflavin Transport (ATP Dependent)
   ATP [cytosol] + H2O [cytosol] + Riboflavin [extracellular space] → ADP [cytosol] + H+ [cytosol] + phosphate [cytosol] + Riboflavin [cytosol]
   Genes: 469609.3.1611.peg

90. salicin transport via PEP:Pyr PTS
   Phosphoenolpyruvate [cytosol] + Salicin [extracellular space] → Pyruvate [cytosol] + Salicin 6-phosphate [cytosol]
   Genes: 469609.3.peg.1514 and 469609.3.peg.1515 and 469609.3.peg.292

91. D sorbitol transport via PEPPyr PTS
   Phosphoenolpyruvate [cytosol] + D-glucitol [extracellular space] → Pyruvate [cytosol] + D-Sorbitol 6-phosphate [cytosol]
   Genes: 469609.3.peg.1514 and 469609.3.peg.1515 and 469609.3.peg.162 and 469609.3.peg.163 and 469609.3.peg.164

92. sulfate transport in via proton symport
   H+ [extracellular space] + sulfate [extracellular space] ⇌ H+ [cytosol] + sulfate [cytosol]

93. spermidine transport via ABC system, EC 3.6.3.31
   ATP [cytosol] + H2O [cytosol] + Spermidine [extracellular space] → ADP [cytosol] + H+ [cytosol] + phosphate [cytosol] + Spermidine [cytosol]
   Genes: 469609.3.peg.992 and 469609.3.peg.993 and 469609.3.peg.994 and 469609.3.peg.995

94. Succinate transport via diffusion
   Succinate [cytosol] ⇌ Succinate [extracellular space]

95. sucrose transport via PEP:Pyr PTS, EC 2.7.1.69
   Phosphoenolpyruvate [cytosol] + Sucrose [extracellular space] → Pyruvate [cytosol] + Sucrose 6-phosphate [cytosol]
   Genes: 469609.3.peg.1514 and 469609.3.peg.1515 and 469609.3.peg.1879

96. thiamine transport via ABC system
   ATP [cytosol] + H2O [cytosol] + Thiamin [extracellular space] → ADP [cytosol] + H+ [cytosol] + phosphate [cytosol] + Thiamin [cytosol]
   Genes: 469609.3.2066_25.peg or 469609.3.2067_43.peg or 469609.3.2068_44.peg or 469609.3.2106_25.peg

97. trehalose transport via PEP:Pyr PTS, EC 2.7.1.69
   Phosphoenolpyruvate [cytosol] + Trehalose [extracellular space] → Pyruvate [cytosol] + alpha,alpha-Trehalose 6-phosphate [cytosol]
   Genes: 469609.3.peg.1514 and 469609.3.peg.1515 and 469609.3.peg.1599

98. uracil transport in via proton symport
   H+ [extracellular space] + uracil [extracellular space] → H+ [cytosol] + uracil [cytosol]
   Genes: 469609.3.peg.707

99. L-valine transport via ABC system
   ATP [cytosol] + H2O [cytosol] + L-valine [extracellular space] → ADP [cytosol] + H+ [cytosol] + phosphate [cytosol] + L-valine [cytosol]
   Genes: 469609.3.1578_24.peg or 469609.3.1579_25.peg or 469609.3.1580_26.peg or 469609.3.1581_23.peg or 469609.3.1582_22.peg

100. L-valine reversible transport via proton symport
   H+ [extracellular space] + L-valine [extracellular space] ⇌ H+ [cytosol] + L-valine [cytosol]
   Genes: 469609.3.peg.631

101. L-Valine Transport in via Sodium Symport
   Sodium [extracellular space] + L-valine [extracellular space] → Sodium [cytosol] + L-valine [cytosol]
   Genes: 469609.3.631_27.peg

102. xanthine transport in via proton symport
   H+ [extracellular space] + Xanthine [extracellular space] → H+ [cytosol] + Xanthine [cytosol]
   Genes: 469609.3.659.peg

103. Y+Lat2 Utilized Transport
   L-arginine [extracellular space] + Ornithine [cytosol] ⇌ L-arginine [cytosol] + Ornithine [extracellular space]
   Genes: 469609.3.1541.peg

104. Major Facilitator(MFS) TCDB:2.A.1.14.6
   Chloride [extracellular space] ⇌ Chloride [cytosol]
   Genes: 469609.3.peg.1230

105. 7-Aminoclonazepam transport, reversible, hypothetical reaction
   7-Aminoclonazepam [extracellular space] ⇌ 7-Aminoclonazepam [cytosol]

106. 7-Amino Nitrozepam transport, reversible, hypothetical reaction
   7-Amino Nitrozepam [extracellular space] ⇌ 7-Amino Nitrozepam [cytosol]

107. Chloramphenicol transport, reversible, hypothetical reaction
   Chloramphenicol [extracellular space] ⇌ Chloramphenicol [cytosol]

108. Clonazepam transport, reversible, hypothetical reaction
   Clonazepam [extracellular space] ⇌ Clonazepam [cytosol]

109. Nitrosochloramphenicol transport, reversible, hypothetical reaction
   Nitrosochloramphenicol [extracellular space] ⇌ Nitrosochloramphenicol [cytosol]

110. Nitrazepam transport, reversible, hypothetical reaction
   Nitrazepam, Benzalin, Neozepam [extracellular space] ⇌ Nitrazepam, Benzalin, Neozepam [cytosol]

111. Copper transport via ABC system, EC 3.6.3.4
   ATP [cytosol] + Cu2+ [extracellular space] + H2O [cytosol] → ADP [cytosol] + Cu2+ [cytosol] + H+ [cytosol] + phosphate [cytosol]
   Genes: 469609.3.peg.2131 or 469609.3.peg.306

112. Copper export via ATPase, EC 3.6.3, 3.6.3.4
   ATP [cytosol] + Cu2+ [cytosol] + H2O [cytosol] → ADP [cytosol] + Cu2+ [extracellular space] + H+ [cytosol] + phosphate [cytosol]
   Genes: 469609.3.peg.2131 or 469609.3.peg.306

113. magnesium transport via ABC system, EC 3.6.3.2
   ATP [cytosol] + H2O [cytosol] + magnesium [extracellular space] → ADP [cytosol] + H+ [cytosol] + magnesium [cytosol] + phosphate [cytosol]

114. magnesium transport in/out via permease (no H+)
   magnesium [cytosol] ⇌ magnesium [extracellular space]
   Genes: 469609.3.peg.1891

Genes: 469609.3.1031_56.peg, 469609.3.1032_54.peg, 469609.3.1033_55.peg, 469609.3.peg.1650, 469609.3.peg.1651, 469609.3.peg.1652, 469609.3.peg.1654, 469609.3.peg.1655, 469609.3.peg.1656, 469609.3.peg.1657, 469609.3.peg.1514, 469609.3.peg.1515, 469609.3.peg.292, 469609.3.peg.1264, 469609.3.peg.1265, 469609.3.peg.1266, 469609.3.peg.1782, 469609.3.peg.1783, 469609.3.peg.1784, 469609.3.peg.372, 469609.3.1055_16.peg, 469609.3.peg.1031, 469609.3.peg.1032, 469609.3.peg.1033, 469609.3.peg.306, 469609.3.peg.99, 469609.3.peg.1891, 469609.3.465_19.peg, 469609.3.575_20.peg, 469609.3.peg.2131, 469609.3.723_25.peg, 469609.3.724_24.peg, 469609.3.725_23.peg, 469609.3.726_22.peg, 469609.3.peg.651, 469609.3.peg.652, 469609.3.31_27.peg, 469609.3.32_27.peg, 469609.3.33_26.peg, 469609.3.peg.702, 469609.3.peg.513, 469609.3.peg.299, 469609.3.peg.893, 469609.3.peg.894, 469609.3.peg.1173, 469609.3.1578_24.peg, 469609.3.1579_25.peg, 469609.3.1580_26.peg, 469609.3.1581_23.peg, 469609.3.1582_22.peg, 469609.3.peg.631, 469609.3.631_27.peg, 469609.3.peg.1281, 469609.3.peg.1282, 469609.3.peg.1613, 469609.3.peg.1614, 469609.3.peg.1472, 469609.3.peg.1473, 469609.3.1669_27.peg, 469609.3.1670_28.peg, 469609.3.peg.113, 469609.3.peg.114, 469609.3.peg.115, 469609.3.peg.1626, 469609.3.peg.1627, 469609.3.peg.1628, 469609.3.peg.466, 469609.3.peg.469, 469609.3.1800_23.peg, 469609.3.466_25.peg, 469609.3.468_23.peg, 469609.3.478_26.peg, 469609.3.494_27.peg, 469609.3.495_28.peg, 469609.3.peg.1820, 469609.3.peg.1821, 469609.3.peg.1822, 469609.3.peg.227, 469609.3.767.peg, 469609.3.1968_8.peg, 469609.3.978_8.peg, 469609.3.peg.754, 469609.3.peg.755, 469609.3.peg.756, 469609.3.peg.757, 469609.3.peg.758, 469609.3.1186.peg, 469609.3.peg.992, 469609.3.peg.993, 469609.3.peg.994, 469609.3.peg.995, 469609.3.424_18.peg, 469609.3.849_17.peg, 469609.3.peg.1611, 469609.3.1611.peg, 469609.3.peg.162, 469609.3.peg.163, 469609.3.peg.164, 469609.3.peg.1879, 469609.3.2066_25.peg, 469609.3.2067_43.peg, 469609.3.2068_44.peg, 469609.3.2106_25.peg, 469609.3.peg.1599, 469609.3.peg.707, 469609.3.659.peg, 469609.3.peg.2134, 469609.3.peg.2135, 469609.3.1541.peg, 469609.3.peg.1230

Subsystem: Transport, extracellular